Organism: Aspergillus calidoustus. Proteins placed by automatic annotation (unreviewed entries).

Sub-pathway: N-acetyl-alpha-D-glucosamine 1-phosphate from alpha-D-glucosamine 6-phosphate (route I)
Step 1 of 2: glucosamine-phosphate N-acetyltransferase (EC 2.3.1.4). Genes: ASPCAL01482 (A0A0U5FQW5)
  D-glucosamine 6-phosphate + acetyl-CoA = N-acetyl-D-glucosamine 6-phosphate + CoA + H(+) [RHEA:10292]
Step 2 of 2: phosphoacetylglucosamine mutase (EC 5.4.2.3). Genes: ASPCAL02500 (A0A0U5GN36)
  N-acetyl-alpha-D-glucosamine 1-phosphate = N-acetyl-D-glucosamine 6-phosphate [RHEA:23804]

Sub-pathway: alpha-D-glucosamine 6-phosphate from D-fructose 6-phosphate
Step 1 of 1: glutamine--fructose-6-phosphate transaminase (isomerizing) (EC 2.6.1.16). Genes: ASPCAL08164 (A0A0U5GPL5)
  D-fructose 6-phosphate + L-glutamine = D-glucosamine 6-phosphate + L-glutamate [RHEA:13237]

Not placed at a step:
Other members. Genes: ASPCAL06012 (A0A0U5G385), ASPCAL06732 (A0A0U5G4Y7)

Pathway: UDP-N-acetyl-alpha-D-glucosamine biosynthesis (nucleotide-sugar biosynthesis) in Aspergillus calidoustus.
